3',5'-cyclic AMP degradation in Anopheles culicifacies

Class: Purine metabolism. Proteins placed by automatic annotation (unreviewed entries).

Other members. Genes: ACUA000557 (A0A182LS27)
